# Nucleotide excision repair - Mauremys reevesii (Reeves's turtle)
KEGG pathway mrv03420
Organism: Mauremys reevesii (Reeves's turtle) (Eukaryotes > Animals > Reptiles > Testudines)
Derived from the reference map by orthology, which does not show that the pathway is active here.
Class: Genetic Information Processing > Replication and repair

Nucleotide excision repair (NER) is a mechanism to recognize and repair bulky DNA damage caused by compounds, environmental carcinogens, and exposure to UV-light. In humans hereditary defects in the NER pathway are linked to at least three diseases: xeroderma pigmentosum (XP), Cockayne syndrome (CS), and trichothiodystrophy (TTD). The repair of damaged DNA involves at least 30 polypeptides within two different sub-pathways of NER known as transcription-coupled repair (TCR-NER) and global genome repair (GGR-NER). TCR refers to the expedited repair of lesions located in the actively transcribed strand of genes by RNA polymerase II (RNAP II). In GGR-NER the first step of damage recognition involves XPC-hHR23B complex together with XPE complex (in prokaryotes, uvrAB complex). The following steps of GGR-NER and TCR-NER are similar.

Genes:
* CDK7 (120407748): cyclin-dependent kinase 7 isoform X1 [K02202; EC 2.7.11.22, 2.7.11.23]
* POLE (120386160): DNA polymerase epsilon subunit 1 [K02324; EC 2.7.7.7]
* POLE2 (120403645): DNA polymerase epsilon subunit 2 [K02325; EC 2.7.7.7]
* POLE3 (120386844): DNA polymerase epsilon subunit 3 [K02326; EC 2.7.7.7]
* POLD1 (120388246): DNA polymerase delta subunit 1 [K02327; EC 2.7.7.7]
* POLD2 (120397767): DNA polymerase delta subunit 2 [K02328]
* POLR2A (120381848): DNA-directed RNA polymerase II subunit RPB1 [K03006; EC 2.7.7.6]
* 120388381: DNA-directed RNA polymerases I, II, and III subunit RPABC5 [K03007]
* POLR2L (120403743): DNA-directed RNA polymerases I, II, and III subunit RPABC5 [K03007]
* POLR2J (120387153): DNA-directed RNA polymerase II subunit RPB11 [K03008]
* POLR2K (120396500): DNA-directed RNA polymerases I, II, and III subunit RPABC4 [K03009]
* POLR2B (120405613): DNA-directed RNA polymerase II subunit RPB2 [K03010; EC 2.7.7.6]
* POLR2C (120384375): DNA-directed RNA polymerase II subunit RPB3 [K03011]
* POLR2D (120372662): DNA-directed RNA polymerase II subunit RPB4 [K03012]
* POLR2E (120391528): DNA-directed RNA polymerases I, II, and III subunit RPABC1 [K03013]
* POLR2F (120371668): DNA-directed RNA polymerases I, II, and III subunit RPABC2 [K03014]
* LOC120375428 (120375428): DNA-directed RNA polymerases I, II, and III subunit RPABC2 [K03014]
* LOC120375438 (120375438): DNA-directed RNA polymerases I, II, and III subunit RPABC2 [K03014]
* LOC120375503 (120375503): DNA-directed RNA polymerases I, II, and III subunit RPABC2 [K03014]
* LOC120375532 (120375532): DNA-directed RNA polymerases I, II, and III subunit RPABC2 [K03014]
* LOC120375645 (120375645): DNA-directed RNA polymerases I, II, and III subunit RPABC2 [K03014]
* LOC120375705 (120375705): DNA-directed RNA polymerases I, II, and III subunit RPABC2 [K03014]
* LOC120375776 (120375776): DNA-directed RNA polymerases I, II, and III subunit RPABC2 [K03014]
* LOC120375792 (120375792): DNA-directed RNA polymerases I, II, and III subunit RPABC2 [K03014]
* LOC120375795 (120375795): DNA-directed RNA polymerases I, II, and III subunit RPABC2 [K03014]
* LOC120375821 (120375821): DNA-directed RNA polymerases I, II, and III subunit RPABC2 [K03014]
* LOC120375822 (120375822): DNA-directed RNA polymerases I, II, and III subunit RPABC2 [K03014]
* LOC120375867 (120375867): DNA-directed RNA polymerases I, II, and III subunit RPABC2 [K03014]
* POLR2G (120409048): DNA-directed RNA polymerase II subunit RPB7 [K03015]
* POLR2H (120372360): DNA-directed RNA polymerases I, II, and III subunit RPABC3 [K03016]
* POLR2I (120388950): DNA-directed RNA polymerase II subunit RPB9 [K03017]
* GTF2H1 (120402967): transcription initiation factor TFIIH subunit 1 [K03141]
* GTF2H2 (120407852): transcription initiation factor TFIIH subunit 2 [K03142]
* GTF2H3 (120386091): transcription initiation factor TFIIH subunit 3 [K03143]
* GTF2H4 (120383327): transcription initiation factor TFIIH subunit 4 [K03144]
* POLD3 (120393849): DNA polymerase delta subunit 3 isoform X1 [K03504]
* POLD4 (120393435): DNA polymerase delta subunit 4 [K03505]
* POLE4 (120391728): DNA polymerase epsilon subunit 4 [K03506; EC 2.7.7.7]
* LOC120381008 (120381008): E3 ubiquitin-protein ligase RBX1 [K03868; EC 2.3.2.32]
* LOC120384740 (120384740): E3 ubiquitin-protein ligase RBX1 [K03868; EC 2.3.2.32]
* PCNA (120399659): proliferating cell nuclear antigen [K04802]
* CCNH (120408577): cyclin H [K06634]
* RPA1 (120387238): replication protein A 70 kDa DNA-binding subunit isoform X1 [K07466]
* DDB2 (120403276): DNA damage-binding protein 2 isoform X1 [K10140]
* ERCC8 (120407913): DNA excision repair protein ERCC-8 isoform X1 [K10570]
* CUL4B (120371433): cullin-4B isoform X1 [K10609]
* CUL4A (120388117): cullin-4A [K10609]
* DDB1 (120405164): DNA damage-binding protein 1 isoform X1 [K10610]
* RPA2 (120389111): replication factor A2 [K10739]
* RPA3 (120397374): replication factor A3 [K10740]
* LIG1 (120388083): DNA ligase 1 [K10747; EC 6.5.1.1, 6.5.1.6, 6.5.1.7]
* RFC1 (120406027): replication factor C subunit 1 [K10754]
* RFC4 (120371846): replication factor C subunit 2/4 [K10755]
* RFC2 (120387227): replication factor C subunit 2/4 [K10755]
* RFC5 (120386184): replication factor C subunit 3/5 [K10756]
* RFC3 (120400867): replication factor C subunit 3/5 [K10756]
* XPC (120409014): xeroderma pigmentosum group C-complementing protein [K10838]
* RAD23A (120391090): UV excision repair protein RAD23 [K10839]
* RAD23B (120407799): UV excision repair protein RAD23 [K10839]
* 120371803: centrin-2 [K10840]
* CETN2 (120372127): centrin-2 [K10840]
* ERCC6 (120368745): DNA excision repair protein ERCC-6 [K10841]
* MNAT1 (120404769): CDK-activating kinase assembly factor MAT1 [K10842]
* ERCC3 (120374772): DNA excision repair protein ERCC-3 [K10843; EC 5.6.2.4]
* ERCC2 (120388089): DNA excision repair protein ERCC-2 [K10844; EC 5.6.2.3]
* GTF2H5 (120401630): TFIIH basal transcription factor complex TTD-A subunit [K10845]
* 120404794: DNA excision repair protein ERCC-5 [K10846]
* XPA (120408019): DNA-repair protein complementing XP-A cells [K10847]
* ERCC4 (120373749): DNA excision repair protein ERCC-4 [K10848; EC 3.1.-.-]
* ERCC1 (120388112): DNA excision repair protein ERCC-1 [K10849]
* UVSSA (120406231): UV-stimulated scaffold protein A [K23720]
